One subsystem of 1288410.14 (emmamglass/ProbioticsAndWomensHealth), a genome-scale metabolic model of Pseudomonas guariconensis: 20 reactions and 40 genes.
The model file names no subsystems; reactions are grouped by the subsystem or pathway that their identifiers have in BiGG, VMH, KEGG or MetaCyc, so a group may be only a fragment of its pathway.
Gene identifiers with a prefix, such as pmos:O165_008700, appear to be sequence matches in KEGG and can belong to other species.

- Oxaloacetate + Pretyrosine ⇌ L-Aspartate + Prephenate in the cytosol. L-arogenate:2-oxoglutarate aminotransferase (EC 2.6.1.57, 2.6.1.78), encoded by pmos:O165_008700 or ppt:PPS_1561.
- H+ + Prephenate → H2O + CO2 + Phenylpyruvate in the cytosol. Prephenate Dehydratase (EC 4.2.1.51, 4.2.1.91), encoded by pau:PA14_19140 or azm:DM194_24480 or sri:SELR_07540 or apm:HIMB5_00007260 or ree:electrica_01070 or psv:PVLB_06510 or bbay:A4V04_08065 or rhz:RHPLAN_60260 or bfm:BP422_23775 or vbr:A6E01_16510 or rso:RSc2512 or peg:E5R92_00700.
- H+ + Pretyrosine → H2O + CO2 + L-Phenylalanine in the cytosol. L-Arogenate hydro-lyase (decarboxylating) (EC 4.2.1.51, 4.2.1.91), encoded by pau:PA14_19140 or azm:DM194_24480 or sri:SELR_07540 or apm:HIMB5_00007260 or ree:electrica_01070 or psv:PVLB_06510 or bbay:A4V04_08065 or rhz:RHPLAN_60260 or bfm:BP422_23775 or vbr:A6E01_16510 or rso:RSc2512 or peg:E5R92_00700.
- D-Erythrose4-phosphate + H2O + Phosphoenolpyruvate → DAHP + Phosphate in the cytosol. Dahpsyn-Rxn.N (EC 2.5.1.54, 4.1.2.15), encoded by pen:PSEEN3146 or paeu:BN889_07171 or psv:PVLB_08330 or ppu:PP_1866.
- DAHP → 5-Dehydroquinate + Phosphate in the cytosol. 3-Dehydroquinate-Synthase-Rxn.D (EC 4.2.3.4), encoded by roo:G5S37_04910 or ppuh:B479_24860.
- 5-Dehydroquinate ⇌ H2O + 3-Dehydroshikimate in the cytosol. 3-DEHYDROQUINATE-DEHYDRATASE-RXN (EC 4.2.1.10), encoded by pmos:O165_019410 or puv:PUV_21100 or ppu:PP_2407.
- NADP + Shikimate ⇌ 3-Dehydroshikimate + NADPH + H+ in the cytosol. Shikimate 5-Dehydrogenase (EC 1.1.1.25, 1.1.1.282), encoded by pput:L483_19715 or ppg:PputGB1_2040 or ppu:PP_0074 or puv:PUV_21100 or ptp:RCA23_c30470.
- Shikimate + ATP ⇌ 3-phosphoshikimate + ADP + H+ in the cytosol. ATP:shikimate 3-phosphotransferase (EC 2.7.1.71), encoded by roo:G5S37_04910 or tbi:Tbis_2209 or pmos:O165_021235.
- Phosphoenolpyruvate + 3-phosphoshikimate → Phosphate + 5-O--1-Carboxyvinyl-3-phosphoshikimate in the cytosol. 3-Phosphoshikimate 1-Carboxyvinyltransferase (EC 2.5.1.19), encoded by zal:AZF00_06545.
- 5-O--1-Carboxyvinyl-3-phosphoshikimate → Chorismate + Phosphate in the cytosol. Chorismate Synthase (EC 4.2.3.5), encoded by psec:CCOS191_3843.
- Chorismate → Prephenate in the cytosol. Chorismate Mutase (EC 5.4.99.5), encoded by psv:PVLB_06510.
- L-Glutamine + Chorismate → Pyruvate + L-Glutamate + H+ + Anthranilate in the cytosol. ANS (EC 4.1.3.27), encoded by ppun:PP4_04520 or ppt:PPS_0413.
- Anthranilate + PRPP → PPi + H+ + N-5-phosphoribosyl-anthranilate in the cytosol. ANPRT (EC 2.4.2.18), encoded by daa:AKL17_1428 or pen:PSEEN0448.
- N-5-phosphoribosyl-anthranilate ⇌ 1-(2-carboxyphenylamino)-1-deoxyribulose 5-phosphate in the cytosol. Pra Isomerase (EC 5.3.1.24), encoded by ppt:PPS_1582.
- H+ + 1-(2-carboxyphenylamino)-1-deoxyribulose 5-phosphate → H2O + CO2 + Indoleglycerol phosphate in the cytosol. 1-(2-Carboxyphenylamino)-1-deoxy-D-ribulose-5-phosphate (EC 4.1.1.48), encoded by palk:PSAKL28_04610.
- Indoleglycerol phosphate ⇌ indol + Glyceraldehyde3-phosphate in the cytosol. (1S,2R)-1-C-(Indol-3-Yl)Glycerol 3-Phosphate D-Glyceraldehyde-3-Phosphate-Lyase (EC 4.1.2.8, 4.2.1.20), encoded by ppt:PPS_0044 or pen:PSEEN0038.
- L-Serine + indol → H2O + L-Tryptophan in the cytosol. L-Serine hydro-lyase (adding indoleglycerol-phosphate) (EC 4.2.1.122, 4.2.1.20), encoded by ppt:PPS_0044 or pen:PSEEN0038.
- NH3 + Chorismate → H2O + Pyruvate + H+ + Anthranilate in the cytosol. Chorismate Pyruvate-Lyase (Amino-Accepting; Anthranilate-Forming) (EC 4.1.3.27), encoded by ppun:PP4_04520 or ppt:PPS_0413.
- Pyrroloquinoline-quinone + Shikimate → PQQH2 + 3-Dehydroshikimate in the cytosol. Shikimate:Pyrroloquinoline-Quinone 3-Oxidoreductase (EC 1.1.5.8, 1.1.99.25), encoded by ppx:T1E_2295.
- Quinate + Pyrroloquinoline-quinone → 5-Dehydroquinate + PQQH2 in the cytosol. Quinate:Pyrroloquinoline-Quinone 3-Oxidoreductase (EC 1.1.5.8, 1.1.99.25), encoded by ppx:T1E_2295.

Subsystem: Phenylalanine, tyrosine and tryptophan biosynthesis